2-deoxy-D-ribose 1-phosphate degradation in Clostridium cavendishii DSM 21758

Class: Carbohydrate degradation. Proteins placed by automatic annotation (unreviewed entries).

Sub-pathway: D-glyceraldehyde 3-phosphate and acetaldehyde from 2-deoxy-alpha-D-ribose 1-phosphate
Step 2 of 2: deoxyribose-phosphate aldolase (EC 4.1.2.4). Genes: deoC (SAMN02745163_00153, A0A1M6ARN2)
  2-deoxy-D-ribose 5-phosphate = D-glyceraldehyde 3-phosphate + acetaldehyde [RHEA:12821]
